S-adenosyl-L-methionine cycle

Organism: Oryza barthii
Source: Plant Reactome R-OBA-1119501; GO: L-methionine cycle (GO:0033353)

Inferred computationally, by protein orthology, from the curated rice pathway; names of forms and residue numbers follow that pathway's proteins.

Part of: Amino acid metabolism

Steps (the source gives no order):

Step 1. Adenosylhomocysteinase
Reaction: AdoHcy + H2O -> LHCYS + Ade-Rib
Takes place in: cytosol
Catalysed by: OBART11G12630, adenosylhomocysteinase activity (EC 3.13.2.1)
Where:
  AdoHcy = S-adenosyl-L-homocysteine zwitterion
  LHCYS = L-homocysteine
  Ade-Rib = adenosine

Step 2. Methionine adenosyltransferase
Reaction: L-Met + ATP + H2O -> AdoMet + Pi + PPi
Takes place in: cytosol
Catalysed by: S-adenosylmethionine synthetases, methionine adenosyltransferase activity (EC 2.5.1.6)
Where:
  L-Met = L-methionine zwitterion
  AdoMet = S-adenosyl-L-methionine zwitterion
  S-adenosylmethionine synthetases = any of OBART05G02470, Homologues of S-adenosylmethionine synthetase (LOC_OS01G18860.1), OBART01G13590
  Homologues of S-adenosylmethionine synthetase (LOC_OS01G18860.1) = any of OBART01G12260
Leads on, in another pathway, to: 1-aminocyclopropane-1-carboxylate synthase (in Methionine salvage pathway)

Participating genes (4): OBART01G12260, OBART01G13590, OBART05G02470, OBART11G12630